Pathway: Cationic antimicrobial peptide (CAMP) resistance - Candidatus Profftia tarda
KEGG pathway ptf01503
Organism: Candidatus Profftia tarda (Prokaryotes > Bacteria > Enterobacteria > Profftia)
Genes are placed on KEGG's reference pathway by orthology. The organism may not use every step.
Only part of this genome's gene assignments is listed here.
Class: Human Diseases > Drug resistance: antimicrobial

## Interactions and regulation (reference wiring, genes placed by orthology)
  Key: -> activation, -| inhibition, => induced expression, =| repressed expression, --- binding, -+- dissociation, ..> indirect effect, -/- lost interaction, ... state change.
  lpxA -> KDO2-lipid A

## Genes
  lpxA (PROFFT_A_03650): UDP-N-acetylglucosamine acyltransferase [K00677; EC 2.3.1.129]
  amiB (PROFFT_A_04820): N-acetylmuramoyl-L-alanine amidase [K01448; EC 3.5.1.28]
